A KEGG organism pathway
Organism: Culicoides brevitarsis (Eukaryotes > Animals > Insects > Diptera)
Projected from a reference pathway through KEGG orthologs, so not all of it need apply to this organism.

Reactions:
Imidazole-4-acetaldehyde => Imidazole-4-acetate. Imidazole-4-acetaldehyde + NAD+ + H2O <=> Imidazole-4-acetate + NADH + H+ (R04065, EC 1.2.1.3). Catalysed by aldehyde dehydrogenase (NAD+): 134829962, Aldh (134833602); aldehyde dehydrogenase family 7 member A1: Aldh7A1 (134828191).
Carnosine => L-Histidine. Carnosine + H2O <=> beta-Alanine + L-Histidine (R01166, EC 3.4.13.18). Catalysed by cytosolic nonspecific dipeptidase: Cndp2 (134830457).
L-Histidine => Histamine. L-Histidine <=> Histamine + CO2 (R01167, EC 4.1.1.22). Catalysed by histidine decarboxylase: Hdc (134830477).
N-Methylhistamine => Methylimidazole acetaldehyde. N-Methylhistamine + H2O + Oxygen <=> Methylimidazole acetaldehyde + Ammonia + Hydrogen peroxide (R04674, EC 1.4.3.4). Catalysed by monoamine oxidase: shps (134837771).
Methylimidazole acetaldehyde => Methylimidazoleacetic acid. Methylimidazole acetaldehyde + NAD+ + H2O <=> Methylimidazoleacetic acid + NADH + H+ (R04996, EC 1.2.1.5). Catalysed by aldehyde dehydrogenase (NAD(P)+): Aldh-III (134834016), 134834159.
Carnosine => beta-Alanyl-N(pi)-methyl-L-histidine. S-Adenosyl-L-methionine + Carnosine <=> S-Adenosyl-L-homocysteine + beta-Alanyl-N(pi)-methyl-L-histidine (R02144, EC 2.1.1.22). Catalysed by carnosine N-methyltransferase: 134827476.

This pathway is Histidine metabolism - Culicoides brevitarsis.
KEGG pathway cbri00340
Class: Metabolism > Amino acid metabolism
